# Aminoacyl-tRNA biosynthesis - Streptococcus viridans
KEGG pathway svf00970
Organism: Streptococcus viridans (Prokaryotes > Bacteria > Bacilli > Streptococcus)
The steps and any description are KEGG's general ones. This genome's genes are matched to them by orthology.
Class: Genetic Information Processing > Translation

Reactions
L-Tyrosine => L-Tyrosyl-tRNA(Tyr). ATP + L-Tyrosine + tRNA(Tyr) <=> AMP + Diphosphate + L-Tyrosyl-tRNA(Tyr) (R02918, EC 6.1.1.1). Catalysed by tyrosyl-tRNA synthetase: tyrS (NCTC3166_00204).
L-Alanine => L-Alanyl-tRNA. ATP + L-Alanine + tRNA(Ala) <=> AMP + Diphosphate + L-Alanyl-tRNA (R03038, EC 6.1.1.7). Catalysed by alanyl-tRNA synthetase: alaS (NCTC3166_00727).
L-Arginine => L-Arginyl-tRNA(Arg). ATP + L-Arginine + tRNA(Arg) <=> AMP + Diphosphate + L-Arginyl-tRNA(Arg) (R03646, EC 6.1.1.19). Catalysed by arginyl-tRNA synthetase: argS (NCTC3166_01912).
L-Asparagine => L-Asparaginyl-tRNA(Asn). ATP + L-Asparagine + tRNA(Asn) <=> AMP + Diphosphate + L-Asparaginyl-tRNA(Asn) (R03648, EC 6.1.1.22). Catalysed by asparaginyl-tRNA synthetase: asnC (NCTC3166_01165).
L-Asparaginyl-tRNA(Asn) => L-Aspartyl-tRNA(Asn). L-Asparaginyl-tRNA(Asn) + L-Glutamate + Orthophosphate + ADP <=> L-Aspartyl-tRNA(Asn) + L-Glutamine + ATP + H2O (R04212, EC 6.3.5.6). Catalysed by aspartyl-tRNA(Asn)/glutamyl-tRNA(Gln) amidotransferase subunit A: gatA_2 (NCTC3166_01597); aspartyl-tRNA(Asn)/glutamyl-tRNA(Gln) amidotransferase subunit B: gatB (NCTC3166_01596); aspartyl-tRNA(Asn)/glutamyl-tRNA(Gln) amidotransferase subunit C: gatC_2 (NCTC3166_01598).
L-Cysteine => L-Cysteinyl-tRNA(Cys). ATP + L-Cysteine + tRNA(Cys) <=> AMP + Diphosphate + L-Cysteinyl-tRNA(Cys) (R03650, EC 6.1.1.16). Catalysed by cysteinyl-tRNA synthetase: cysS (NCTC3166_01708).
L-Glutamate => L-Glutamyl-tRNA(Gln). ATP + L-Glutamate + tRNA(Gln) <=> AMP + Diphosphate + L-Glutamyl-tRNA(Gln) (R03651, EC 6.1.1.24). Catalysed by nondiscriminating glutamyl-tRNA synthetase: gltX (NCTC3166_01812).
Glutaminyl-tRNA => L-Glutamyl-tRNA(Gln). Glutaminyl-tRNA + L-Glutamate + Orthophosphate + ADP <=> L-Glutamyl-tRNA(Gln) + L-Glutamine + ATP + H2O (R03905, EC 6.3.5.7). Catalysed by aspartyl-tRNA(Asn)/glutamyl-tRNA(Gln) amidotransferase subunit A: gatA_2; aspartyl-tRNA(Asn)/glutamyl-tRNA(Gln) amidotransferase subunit B: gatB; aspartyl-tRNA(Asn)/glutamyl-tRNA(Gln) amidotransferase subunit C: gatC_2.
Glycine => Glycyl-tRNA(Gly). ATP + Glycine + tRNA(Gly) <=> AMP + Diphosphate + Glycyl-tRNA(Gly) (R03654, EC 6.1.1.14). Catalysed by glycyl-tRNA synthetase alpha chain: glyQ (NCTC3166_00487); glycyl-tRNA synthetase beta chain: glyS (NCTC3166_00488).
L-Histidine => L-Histidyl-tRNA(His). ATP + L-Histidine + tRNA(His) <=> AMP + Diphosphate + L-Histidyl-tRNA(His) (R03655, EC 6.1.1.21). Catalysed by histidyl-tRNA synthetase: hisS (NCTC3166_00115).
L-Isoleucine => L-Isoleucyl-tRNA(Ile). ATP + L-Isoleucine + tRNA(Ile) <=> AMP + Diphosphate + L-Isoleucyl-tRNA(Ile) (R03656, EC 6.1.1.5). Catalysed by isoleucyl-tRNA synthetase: ileRS (NCTC3166_00595).
L-Leucine => L-Leucyl-tRNA. ATP + L-Leucine + tRNA(Leu) <=> AMP + Diphosphate + L-Leucyl-tRNA (R03657, EC 6.1.1.4). Catalysed by leucyl-tRNA synthetase: leuS (NCTC3166_00330).
L-Lysine => L-Lysyl-tRNA. ATP + L-Lysine + tRNA(Lys) <=> AMP + Diphosphate + L-Lysyl-tRNA (R03658, EC 6.1.1.6). Catalysed by lysyl-tRNA synthetase, class II: lysS (NCTC3166_01388).
L-Methionine => L-Methionyl-tRNA. ATP + L-Methionine + tRNA(Met) <=> AMP + Diphosphate + L-Methionyl-tRNA (R03659, EC 6.1.1.10). Catalysed by methionyl-tRNA synthetase: metG_1 (NCTC3166_00621).
L-Methionyl-tRNA + 10-Formyltetrahydrofolate <=> Tetrahydrofolate + N-Formylmethionyl-tRNA (R03940, EC 2.1.2.9). Catalysed by methionyl-tRNA formyltransferase: fmt (NCTC3166_00515).
L-Phenylalanine => L-Phenylalanyl-tRNA(Phe). ATP + L-Phenylalanine + tRNA(Phe) <=> AMP + Diphosphate + L-Phenylalanyl-tRNA(Phe) (R03660, EC 6.1.1.20). Catalysed by phenylalanyl-tRNA synthetase alpha chain: pheS (NCTC3166_01348); phenylalanyl-tRNA synthetase beta chain: pheT_2 (NCTC3166_01346).
L-Proline => L-Prolyl-tRNA(Pro). ATP + L-Proline + tRNA(Pro) <=> AMP + Diphosphate + L-Prolyl-tRNA(Pro) (R03661, EC 6.1.1.15). Catalysed by prolyl-tRNA synthetase: proS (NCTC3166_00353).
L-Serine => L-Seryl-tRNA(Ser). ATP + L-Serine + tRNA(Ser) <=> AMP + Diphosphate + L-Seryl-tRNA(Ser) (R03662, EC 6.1.1.11). Catalysed by seryl-tRNA synthetase: serS (NCTC3166_00456).
L-Threonine => L-Threonyl-tRNA(Thr). ATP + L-Threonine + tRNA(Thr) <=> AMP + Diphosphate + L-Threonyl-tRNA(Thr) (R03663, EC 6.1.1.3). Catalysed by threonyl-tRNA synthetase: thrS (NCTC3166_01420).
L-Tryptophan => L-Tryptophanyl-tRNA(Trp). ATP + L-Tryptophan + tRNA(Trp) <=> AMP + Diphosphate + L-Tryptophanyl-tRNA(Trp) (R03664, EC 6.1.1.2). Catalysed by tryptophanyl-tRNA synthetase: trpS2 (NCTC3166_01963).
L-Valine => L-Valyl-tRNA(Val). ATP + L-Valine + tRNA(Val) <=> AMP + Diphosphate + L-Valyl-tRNA(Val) (R03665, EC 6.1.1.9). Catalysed by valyl-tRNA synthetase: valS (NCTC3166_00555).
L-Aspartate => L-Aspartyl-tRNA(Asp). tRNA(Asp) + L-Aspartate + ATP <=> L-Aspartyl-tRNA(Asp) + Diphosphate + AMP (R05577, EC 6.1.1.12). Catalysed by aspartyl-tRNA synthetase: aspS (NCTC3166_01926).
L-Glutamate => L-Glutamyl-tRNA(Glu). tRNA(Glu) + L-Glutamate + ATP <=> L-Glutamyl-tRNA(Glu) + Diphosphate + AMP (R05578, EC 6.1.1.24). Catalysed by nondiscriminating glutamyl-tRNA synthetase: gltX.
L-Serine => L-Seryl-tRNA(Sec). ATP + L-Serine + tRNA(Sec) <=> AMP + Diphosphate + L-Seryl-tRNA(Sec) (R08218, EC 6.1.1.11). Catalysed by seryl-tRNA synthetase: serS.
